Protoheme biosynthesis in Pseudofrankia asymbiotica

Class: Porphyrin-containing compound metabolism. Proteins placed by automatic annotation (unreviewed entries).

Member: coproporphyrinogen III oxidase (coproporphyrin-forming) (EC 1.3.3.15). Genes: BL253_13895 (A0A1V2IBE3)
  coproporphyrinogen III + 3 O2 = coproporphyrin III + 3 H2O2 [RHEA:43436]
Member: coproporphyrin ferrochelatase (EC 4.99.1.9). Genes: cpfC (BL253_07235, A0A1V2IFE2)
  Fe-coproporphyrin III + 2 H(+) = coproporphyrin III + Fe(2+) [RHEA:49572]
